Target: Cdk2ap1
Organism: Rattus norvegicus (translated from human by orthology)
Evidence: text mining, prediction, high-throughput screens or automatic expansion of pathway diagrams; not curated as such by hand
Identifier: B0BN48

Text-mined or predicted regulation:
1. Pgr induces transcription of Cdk2ap1 [GEREDB; PMID 20354353]
2. Transcription factors without a cited paper, each regulates transcription of Cdk2ap1: A0A8I5ZMQ8, Egr1, Hnf4a, Tal1, Tp53 [PAZAR, DoRothEA confidence D]; Tfap2c [HOCOMOCO, PAZAR, DoRothEA confidence C]